L-leucine degradation V (oxidative Stickland reaction) in Candidatus Alloclostridium intestinigallinarum
Subsystem of Alloclostridium_intestinigallinarum_corn_gapFilled_adapted (ParkinsonLab/Chicken_microbiome), a genome-scale metabolic model of Candidatus Alloclostridium intestinigallinarum. It holds 3 reactions and 1 gene.

1. L-Leucine:2-oxoglutarate aminotransferase (rxn00806_c0), EC 2.6.1.42
   2-Oxoglutarate + L-Leucine <=> L-Glutamate + 4MOP  (cytosol)
   Genes: k141_1289_1111_89

2. L-Valine:2-oxoglutarate aminotransferase (rxn00903_c0), EC 2.6.1.42
   2-Oxoglutarate + L-Valine <=> L-Glutamate + 3-Methyl-2-oxobutanoate  (cytosol)
   Genes: k141_1289_1111_89

3. L-Isoleucine:2-oxoglutarate aminotransferase (rxn01575_c0), EC 2.6.1.42
   2-Oxoglutarate + L-Isoleucine <=> L-Glutamate + 3MOP  (cytosol)
   Genes: k141_1289_1111_89